# O-Antigen nucleotide sugar biosynthesis - Lacticaseibacillus zeae
KEGG pathway lze00541
Organism: Lacticaseibacillus zeae (Prokaryotes > Bacteria > Bacilli > Lacticaseibacillus)
The steps and any description are KEGG's general ones. This genome's genes are matched to them by orthology.
Class: Metabolism > Glycan biosynthesis and metabolism

The O-antigen is a repetitive glycan polymer with a repeat unit of two to six sugar residues, and comprises the outermost and immunogenic domain of the lipopolysaccharide (map00540). Most of the sugar residues are derived from nucleotide sugars and the genes for their biosynthesis seem to be well conserved among Gram-negative bacterial species. They include UDP-sugars synthesized from Glc-1P via UDP-Glc or from GlcNAc-1P via UDP-GlcNAc, GDP-sugars synthesized from Fru-6P via GDP-Man, and dTDP-sugars and CDP-sugars synthesized from Glc-1P via dTDP-Glc and CDP-Glc, respectively. CMP-sugars are also synthesized from UDP-GlcNAc. The O-antigen nucleotide sugar biosynthesis genes often form gene clusters with glycosyltransferase genes and other processing genes such as for translocation and polymerization.

[dTDP-L-Rha biosynthesis, Glc-1P => dTDP-L-Rha (module M00793, complete in this genome)]
1. D-Glucose 1-phosphate => dTDP-glucose. dTTP + D-Glucose 1-phosphate <=> Diphosphate + dTDP-glucose (R02328, EC 2.7.7.24). Catalysed by glucose-1-phosphate thymidylyltransferase: rfbA (KG087_09540).
2. dTDP-glucose => dTDP-4-oxo-6-deoxy-D-glucose. dTDP-glucose <=> dTDP-4-oxo-6-deoxy-D-glucose + H2O (R06513, EC 4.2.1.46). Catalysed by dTDP-glucose 4,6-dehydratase: rfbB (KG087_09530).
3. dTDP-4-oxo-6-deoxy-D-glucose <=> dTDP-4-dehydro-beta-L-rhamnose (R06514, EC 5.1.3.13). Catalysed by dTDP-4-dehydrorhamnose 3,5-epimerase: rfbC (KG087_09535).
4. dTDP-4-dehydro-beta-L-rhamnose => dTDP-L-rhamnose. dTDP-L-rhamnose + NADP+ <=> dTDP-4-dehydro-beta-L-rhamnose + NADPH + H+ (R02777, EC 1.1.1.133). Catalysed by dTDP-4-dehydrorhamnose reductase: rfbD (KG087_09525).

[Further reactions]
* UDP-N-acetyl-alpha-D-glucosamine <=> UDP-N-acetyl-D-mannosamine (R00420, EC 5.1.3.14). Catalysed by UDP-N-acetylglucosamine 2-epimerase (non-hydrolysing): wecB (KG087_09345).
* D-Glucose 1-phosphate <=> UDP-glucose. UTP + D-Glucose 1-phosphate <=> Diphosphate + UDP-glucose (R00289, EC 2.7.7.9). Catalysed by UTP--glucose-1-phosphate uridylyltransferase: galU (KG087_05265).
* N-Acetyl-alpha-D-glucosamine 1-phosphate => UDP-N-acetyl-alpha-D-glucosamine. UTP + N-Acetyl-alpha-D-glucosamine 1-phosphate <=> Diphosphate + UDP-N-acetyl-alpha-D-glucosamine (R00416, EC 2.7.7.23). Catalysed by bifunctional UDP-N-acetylglucosamine pyrophosphorylase / glucosamine-1-phosphate N-acetyltransferase: glmU (KG087_12835).

[Compounds on the reference map, across all species]
UDP-glucose; UDP-N-acetyl-alpha-D-glucosamine; UDP-alpha-D-galactose; D-Fructose 6-phosphate; GDP-mannose; D-Glucose 1-phosphate; CMP-N-acetylneuraminate; UDP-glucuronate; UDP-N-acetyl-D-galactosamine; N-Acetylneuraminate; D-Mannose 6-phosphate; GDP-L-fucose; CDP-glucose; UDP-D-galacturonate; D-Mannose 1-phosphate; N-Acetyl-D-mannosamine; dTDP-4-dehydro-beta-L-rhamnose; dTDP-glucose; UDP-N-acetyl-D-mannosamine; CDP-4-dehydro-6-deoxy-D-glucose; GDP-4-dehydro-6-deoxy-D-mannose; CDP-abequose; UDP-L-iduronate; GDP-6-deoxy-D-talose; GDP-6-deoxy-D-mannose; dTDP-6-deoxy-beta-L-talose; dTDP-L-rhamnose; CDP-3,6-dideoxy-D-glucose; CDP-3,6-dideoxy-D-mannose; UDP-alpha-D-galactofuranose; dTDP-4-amino-4,6-dideoxy-D-glucose; CDP-4-dehydro-3,6-dideoxy-D-glucose; dTDP-4-amino-4,6-dideoxy-D-galactose; N-Acetyl-alpha-D-glucosamine 1-phosphate; UDP-N-acetyl-2-amino-2-deoxy-D-glucuronate; UDP-2-acetamido-4-dehydro-2,6-dideoxyglucose; UDP-2-acetamido-4-amino-2,4,6-trideoxy-alpha-D-glucose; dTDP-4-acetamido-4,6-dideoxy-D-glucose; UDP-N-acetyl-D-mannosaminouronate; dTDP-D-fucose; dTDP-4-oxo-6-deoxy-D-glucose; dTDP-3-oxo-6-deoxy-D-glucose; dTDP-3-amino-3,6-dideoxy-D-glucose; UDP-N-acetyl-D-galactosaminuronic acid; CDP-4-dehydro-3,6-dideoxy-D-glucose epimer; CDP-ascarylose; UDP-2,3-diacetamido-2,3-dideoxy-alpha-D-glucuronate; UDP-2,3-diacetamido-2,3-dideoxy-alpha-D-mannuronate; UDP-2-acetamido-2,6-dideoxy-beta-L-arabino-hexos-4-ulose; dTDP-3-amino-3,6-dideoxy-alpha-D-galactopyranose; dTDP-3-dehydro-6-deoxy-alpha-D-galactopyranose; UDP-4-amino-4,6-dideoxy-N-acetyl-beta-L-altrosamine; UDP-2,4-bis(acetamido)-2,4,6-trideoxy-beta-L-altropyranose; 2,4-Bis(acetamido)-2,4,6-trideoxy-beta-L-altropyranose; Pseudaminic acid; CMP-pseudaminic acid; dTDP-3-acetamido-3,6-dideoxy-alpha-D-galactopyranose; UDP-2-acetamido-3-amino-2,3-dideoxy-alpha-D-glucuronate; UDP-2-acetamido-2-deoxy-alpha-D-ribo-hex-3-uluronate; dTDP-4-acetamido-4,6-dideoxy-alpha-D-galactose; GDP-4-dehydro-3,6-dideoxy-alpha-D-mannose; GDP-beta-L-colitose; GDP-4-amino-4,6-dideoxy-alpha-D-mannose; GDP-4-acetamido-4,6-dideoxy-alpha-D-mannose; dTDP-alpha-D-fucofuranose; UDP-2-acetamido-2,6-dideoxy-beta-L-talose; UDP-2-acetamido-2,6-dideoxy-beta-L-lyxo-4-hexulose; UDP-N-acetyl-beta-L-fucosamine; UDP-2-acetamido-2-deoxy-alpha-D-galacturonamide; UDP-2,3-dideoxy-2-acetamido-3-acetamidino-alpha-D-mannuronic acid; UDP-2-acetamido-4-(D-alanylamino)-2,4,6-trideoxy-alpha-D-glucopyranose; UDP-2-acetamido-4-(D-alanylamino)-2,4,6-trideoxy-alpha-D-mannopyranose; 2-Acetamido-4-(D-alanylamino)-2,4,6-trideoxy-D-mannopyranose; 5-N-Acetyl-7-N-(D-alanyl)-legionaminic acid; CMP-5-N-acetyl-7-N-(D-alanyl)-legionaminic acid; UDP-2,4-diacetamido-2,4,6-trideoxy-beta-L-idose; UDP-2,4-diacetamido-2,4,6-trideoxy-beta-L-gulose; 2,4-Diacetamido-2,4,6-trideoxy-beta-L-gulose; 5,7-Diacetamido-3,5,7,9-tetradeoxy-L-glycero-D-galacto-non-2-ulosonic acid; CMP-5,7-diacetamido-3,5,7,9-tetradeoxy-L-glycero-D-galacto-non-2-ulosonic acid; dTDP-3-acetamido-3,6-dideoxy-alpha-D-glucose; UDP-2-acetamido-2,6-dideoxy-beta-L-mannose; UDP-2-acetamido-2,6-dideoxy-beta-L-glucose; UDP-2-acetamido-2,6-dideoxy-alpha-D-galactose; UDP-2-acetamido-2,6-dideoxy-alpha-D-glucose; UDP-2,6-dideoxy-2-acetamidino-beta-L-galactose; UDP-4-amino-4,6-dideoxy-N-acetyl-beta-L-idosamine; GDP-N-formyl-alpha-D-perosamine; UDP-2-acetamido-4-amino-2,4,6-trideoxy-D-galactose; UDP-2-acetamido-2-deoxy-L-altruronic acid

[Modules complete in this genome]
* dTDP-L-Rha biosynthesis, Glc-1P => dTDP-L-Rha (M00793)

[Related pathways]
* Amino sugar and nucleotide sugar metabolism
